Type II secretion/Type IV pili in Terasakiella SH-1

Genome GCF_004564135.1 (Alphaproteobacteria); 2 of 27 orthologous groups present.

- PilF, Type IV pilus assembly pilotin PilF, contains TPR repeats (COG3063): E4K71_RS08550 (WP_135078612.1, 469 aa), E4K71_RS16850 (WP_167730660.1, 593 aa)
- PilJ, PilJ domain of type IV pilus chemoreceptor PilJ (COG6004): E4K71_RS01110 (WP_135075325.1, 481 aa), E4K71_RS14700 (WP_135080893.1, 296 aa)
Not found in this genome: EpsS (COG6003), FimT (COG4970), GspC (COG3031), GspD (COG1450), GspE (COG2804), GspF (COG1459), GspL (COG4972), GspM (COG3166), GspN (COG6001), GspO (COG1989), GspO (COG2165), GspS (COG6002), ComE (COG4796), PulJ (COG4795), PilO (COG3167), FimV (COG3170), PilA (COG4969), PilE (COG4968), PilT (COG2805), PilV (COG4967), PilW (COG4966), PilX (COG4726), PilY1 (COG3419), PilX2 (COG6006), PilY2 (COG6005)
